A KEGG organism pathway
Organism: Capsella rubella (pink shepherd's-purse) (Eukaryotes > Plants > Eudicots > Mustard family)
The steps and any description are KEGG's general ones. This genome's genes are matched to them by orthology.

Genes:
  17880053: polyubiquitin [K08770]
  17881946: polyubiquitin 4 [K08770]
  17883012: polyubiquitin [K08770]
  17883112: polyubiquitin 3 [K08770]
  17883192: polyubiquitin 3 [K08770]
  17883474: polyubiquitin [K08770]
  17896150: polyubiquitin [K08770]
  17900270: polyubiquitin isoform X2 [K08770]
  17900444: polyubiquitin 12 [K08770]
  17885842: ubiquitin-60S ribosomal protein L40-2 [K02927]
  17889994: ubiquitin-60S ribosomal protein L40 [K02927]
  17886970: ubiquitin-40S ribosomal protein S27a-2 [K02977]
  17889181: ubiquitin-40S ribosomal protein S27a-2 [K02977]
  17897374: ubiquitin-40S ribosomal protein S27a-1 [K02977]
  17883533: ubiquitin-activating enzyme E1 2 [K03178; EC 6.2.1.45]
  17890486: ubiquitin-activating enzyme E1 1 [K03178; EC 6.2.1.45]
  17876401: SUMO-activating enzyme subunit 1B-1 [K10684; EC 6.2.1.45]
  17877487: SUMO-activating enzyme subunit 1A [K10684; EC 6.2.1.45]
  17890090: SUMO-activating enzyme subunit 2 [K10685; EC 6.2.1.45]
  17883419: NEDD8-activating enzyme E1 catalytic subunit [K10686; EC 6.2.1.64]
  17876891: ubiquitin-conjugating enzyme E2 3 [K10573; EC 2.3.2.23]
  17887338: ubiquitin-conjugating enzyme E2 2 [K10573; EC 2.3.2.23]
  17894751: ubiquitin-conjugating enzyme E2 2 [K10573; EC 2.3.2.23]
  17898773: ubiquitin-conjugating enzyme E2 1 [K10573; EC 2.3.2.23]
  17892325: ubiquitin-conjugating enzyme E2 19 [K06688; EC 2.3.2.23]
  17900629: ubiquitin-conjugating enzyme E2 20 [K06688; EC 2.3.2.23]
  111831504: ubiquitin-conjugating enzyme E2 11-like [K06689; EC 2.3.2.23]
  17875363: ubiquitin-conjugating enzyme E2 30 [K06689; EC 2.3.2.23]
  17877011: ubiquitin-conjugating enzyme E2 10 [K06689; EC 2.3.2.23]
  17878984: ubiquitin-conjugating enzyme E2 8 [K06689; EC 2.3.2.23]
  17893242: ubiquitin-conjugating enzyme E2 11 [K06689; EC 2.3.2.23]
  17893791: ubiquitin-conjugating enzyme E2 29 [K06689; EC 2.3.2.23]
  17896202: ubiquitin-conjugating enzyme E2 28 [K06689; EC 2.3.2.23]
  17897799: probable ubiquitin-conjugating enzyme E2 31 [K06689; EC 2.3.2.23]
  17891176: constitutive photomorphogenesis protein 10 [K20217; EC 2.3.2.23]
  17875099: ubiquitin-conjugating enzyme E2 7 [K10575; EC 2.3.2.23]
  17885694: ubiquitin-conjugating enzyme E2 14 [K10575; EC 2.3.2.23]
  17886642: ubiquitin-conjugating enzyme E2 13 [K10575; EC 2.3.2.23]
  17879903: ubiquitin-conjugating enzyme E2 4 [K10576; EC 2.3.2.23]
  17889525: ubiquitin-conjugating enzyme E2 6 [K10576; EC 2.3.2.23]
  17894273: ubiquitin-conjugating enzyme E2 5 [K10576; EC 2.3.2.23]
  17878768: SUMO-conjugating enzyme UBC9 [K10577]
  17885526: SUMO-conjugating enzyme SCE1 [K10577]
  17888968: ubiquitin-conjugating enzyme E2 D2 [K10577]
  17878473: ubiquitin-conjugating enzyme E2 32 isoform X1 [K10578; EC 2.3.2.23]
  17891579: ubiquitin-conjugating enzyme E2 32 [K10578; EC 2.3.2.23]
  17875442: probable ubiquitin-conjugating enzyme E2 33 isoform X2 [K04554; EC 2.3.2.23]
  17899420: ubiquitin-conjugating enzyme E2 34 [K04554; EC 2.3.2.23]
  17877073: ubiquitin-conjugating enzyme E2 27 [K04649; EC 2.3.2.23]
  17880265: NEDD8-conjugating enzyme Ubc12 [K10579; EC 2.3.2.34]
  17892392: probable NEDD8-conjugating enzyme Ubc12-like [K10579; EC 2.3.2.34]
  17896103: ubiquitin-conjugating enzyme E2 35 [K10580; EC 2.3.2.23]
  17900562: ubiquitin-conjugating enzyme E2 36 [K10580; EC 2.3.2.23]
  17888898: probable ubiquitin-conjugating enzyme E2 24 [K10581; EC 2.3.2.24]
  17891486: probable ubiquitin-conjugating enzyme E2 26 [K10581; EC 2.3.2.24]
  17891818: putative ubiquitin-conjugating enzyme E2 38 [K10581; EC 2.3.2.24]
  17891928: probable ubiquitin-conjugating enzyme E2 25 [K10581; EC 2.3.2.24]
  17891941: probable ubiquitin-conjugating enzyme E2 23 [K10581; EC 2.3.2.24]
  17897148: putative ubiquitin-conjugating enzyme E2 38 isoform X1 [K10581; EC 2.3.2.24]
  17882853: ubiquitin-conjugating enzyme E2 22 [K10583; EC 2.3.2.23]
  17874804: probable ubiquitin-conjugating enzyme E2 18 [K10688; EC 2.3.2.23, 2.3.2.25]
  17879861: probable ubiquitin-conjugating enzyme E2 17 [K10688; EC 2.3.2.23, 2.3.2.25]
  17894176: probable ubiquitin-conjugating enzyme E2 16 [K10688; EC 2.3.2.23, 2.3.2.25]
  17887427: E3 ubiquitin-protein ligase UPL7 isoform X1 [K10588; EC 2.3.2.26]
  17891376: E3 ubiquitin-protein ligase UPL6 [K10589; EC 2.3.2.26]
  17879375: E3 ubiquitin-protein ligase UPL3 [K10590; EC 2.3.2.26]
  17882721: E3 ubiquitin-protein ligase UPL4 [K10590; EC 2.3.2.26]
  17875425: E3 ubiquitin-protein ligase UPL2 [K10592; EC 2.3.2.26]
  17900200: E3 ubiquitin-protein ligase UPL1 [K10592; EC 2.3.2.26]
  17884516: probable ubiquitin conjugation factor E4 [K10597; EC 2.3.2.27]
  17893051: E3 ubiquitin-protein ligase CHIP [K09561; EC 2.3.2.27]
  17876794: peptidyl-prolyl cis-trans isomerase CYP65 [K10598; EC 5.2.1.8]
  17890360: pre-mRNA-processing factor 19 homolog 2 isoform X1 [K10599; EC 2.3.2.27]
  17896860: pre-mRNA-processing factor 19 homolog 1 [K10599; EC 2.3.2.27]
  111829042: E3 ubiquitin-protein ligase SINA-like 11 [K04506; EC 2.3.2.27]
  111829470: E3 ubiquitin-protein ligase SINA-like 7 [K04506; EC 2.3.2.27]
  111832163: E3 ubiquitin-protein ligase SINA-like 2 [K04506; EC 2.3.2.27]
  17876977: E3 ubiquitin-protein ligase SINAT5 [K04506; EC 2.3.2.27]
  17878299: E3 ubiquitin-protein ligase SINAT4 [K04506; EC 2.3.2.27]
  17878756: E3 ubiquitin-protein ligase SINA-like 7 [K04506; EC 2.3.2.27]
  17879255: putative E3 ubiquitin-protein ligase SINA-like 6 [K04506; EC 2.3.2.27]
  17879683: E3 ubiquitin-protein ligase SINA-like 7 [K04506; EC 2.3.2.27]
  17880470: E3 ubiquitin-protein ligase SINA-like 7 [K04506; EC 2.3.2.27]
  17880628: E3 ubiquitin-protein ligase SINA-like 7 [K04506; EC 2.3.2.27]
  17880966: E3 ubiquitin-protein ligase SINA-like 7 [K04506; EC 2.3.2.27]
  17880989: E3 ubiquitin-protein ligase SINA-like 7 [K04506; EC 2.3.2.27]
  17881239: E3 ubiquitin-protein ligase SINA-like 7 [K04506; EC 2.3.2.27]
  17883617: E3 ubiquitin-protein ligase SINA-like 7 [K04506; EC 2.3.2.27]
  17884753: E3 ubiquitin-protein ligase SINAT2 [K04506; EC 2.3.2.27]
  17884827: E3 ubiquitin-protein ligase SINAT3 [K04506; EC 2.3.2.27]
  17885587: E3 ubiquitin-protein ligase SINA-like 10 [K04506; EC 2.3.2.27]
  17885679: E3 ubiquitin-protein ligase SINA-like 7 [K04506; EC 2.3.2.27]
  17886900: E3 ubiquitin-protein ligase SINA-like 10 [K04506; EC 2.3.2.27]
  17888261: putative E3 ubiquitin-protein ligase SINAT1 [K04506; EC 2.3.2.27]
  17890923: probable inactive E3 ubiquitin-protein ligase SINAT6 [K04506; EC 2.3.2.27]
  17894101: E3 ubiquitin-protein ligase SINA-like 3 [K04506; EC 2.3.2.27]
  17894106: E3 ubiquitin-protein ligase SINA-like 4 [K04506; EC 2.3.2.27]
  17894435: E3 ubiquitin-protein ligase SINA-like 2 [K04506; EC 2.3.2.27]
  17894547: E3 ubiquitin-protein ligase SINA-like 7 [K04506; EC 2.3.2.27]
  17894595: E3 ubiquitin-protein ligase SINA-like 2 [K04506; EC 2.3.2.27]
  17894623: E3 ubiquitin-protein ligase SINA-like 2 [K04506; EC 2.3.2.27]
  17895245: E3 ubiquitin-protein ligase SINA-like 2 [K04506; EC 2.3.2.27]
  17895351: E3 ubiquitin-protein ligase SINA-like 2 [K04506; EC 2.3.2.27]
  17895511: E3 ubiquitin-protein ligase SINA-like 2 [K04506; EC 2.3.2.27]
  17895657: E3 ubiquitin-protein ligase SINA-like 5 isoform X1 [K04506; EC 2.3.2.27]
  17895685: E3 ubiquitin-protein ligase SINA-like 2 [K04506; EC 2.3.2.27]
  17895840: E3 ubiquitin-protein ligase SINA-like 2 [K04506; EC 2.3.2.27]
  17895951: E3 ubiquitin-protein ligase SINA-like 2 [K04506; EC 2.3.2.27]
  17896251: E3 ubiquitin-protein ligase SINA-like 2 [K04506; EC 2.3.2.27]
  17896336: E3 ubiquitin-protein ligase SINA-like 2 [K04506; EC 2.3.2.27]
  17875159: WD repeat-containing protein RUP1 [K10143; EC 2.3.2.27]
  17884263: WD repeat-containing protein RUP2 [K10143; EC 2.3.2.27]
  17887879: E3 ubiquitin-protein ligase COP1 [K10143; EC 2.3.2.27]
  17882135: E3 ubiquitin-protein ligase MIEL1 [K10144; EC 2.3.2.27]
  17882262: probable E3 ubiquitin-protein ligase RZFP34 [K10144; EC 2.3.2.27]
  17883096: E3 ubiquitin-protein ligase RZFP34 [K10144; EC 2.3.2.27]
  17885660: E3 ubiquitin-protein ligase MIEL1 isoform X1 [K10144; EC 2.3.2.27]
  17880685: E4 SUMO-protein ligase PIAL2 [K04706; EC 2.3.2.-]
  17900155: E4 SUMO-protein ligase PIAL1 isoform X1 [K04706; EC 2.3.2.-]
  17893159: ERAD-associated E3 ubiquitin-protein ligase HRD1A isoform X2 [K10601; EC 2.3.2.27]
  17896083: ERAD-associated E3 ubiquitin-protein ligase HRD1B [K10601; EC 2.3.2.27]
  17874760: E3 ubiquitin-protein ligase FANCL isoform X1 [K10606; EC 2.3.2.27]
  17881315: RING-box protein 1a [K03868; EC 2.3.2.32]
  17886885: RING-box protein 1a [K03868; EC 2.3.2.32]
  17884026: cullin-1 [K03347]
  17898749: cullin-2 [K03347]
  111830382: LOW QUALITY PROTEIN: SKP1-like protein 13 [K03094]
  111830428: SKP1-like protein 15 [K03094]
  17875014: SKP1-like protein 1B [K03094]
  17876351: SKP1-like protein 1A [K03094]
  17879717: SKP1-like protein 11 [K03094]
  17881288: SKP1-like protein 11 [K03094]
  17882126: SKP1-like protein 11 [K03094]
  17884703: SKP1-like protein 14 [K03094]
  17884868: SKP1-like protein 14 isoform X2 [K03094]
  17884944: SKP1-like protein 14 [K03094]
  17885601: SKP1-like protein 14 [K03094]
  17885709: SKP1-like protein 5 [K03094]
  17886058: SKP1-like protein 16 [K03094]
  17886515: SKP1-like protein 16 [K03094]
  17886684: SKP1-like protein 14 [K03094]
  17887166: SKP1-like protein 16 [K03094]
  17887321: SKP1-like protein 18 [K03094]
  17887446: SKP1-like protein 14 [K03094]
  17887883: SKP1-like protein 1A [K03094]
  17890600: SKP1-like protein 11 [K03094]
  17895189: SKP1-like protein 1A [K03094]
  17898542: SKP1-like protein 18 [K03094]
  17899818: SKP1-like protein 4 [K03094]
  17896544: F-box protein SKP2B [K03875]
  17900565: F-box protein SKP2A [K03875]
  17875228: elongin-C [K03872]
  17875205: uncharacterized protein LOC17875205 [K03873]
  17894822: LOW QUALITY PROTEIN: cullin-3B [K03869]
  17900274: cullin-3A [K03869]
  17877283: cullin-4 [K10609]
  17881172: cullin-like protein 5 isoform X2 [K10609]
  17882242: cullin-like protein 5 [K10609]
  17877916: DNA damage-binding protein 1b [K10610]
  17883780: DNA damage-binding protein 1b isoform X1 [K10610]
  17884531: DNA damage-binding protein 1a [K10610]
  17877047: protein DAMAGED DNA-BINDING 2 [K10140]
  17896936: DNA excision repair protein ERCC-8 [K10570]
  17881530: light-mediated development protein DET1 [K10571]
  17893879: anaphase-promoting complex subunit 11 [K03358]
  17893744: anaphase-promoting complex subunit 2 [K03349]
  17879868: cell division cycle 20.2, cofactor of APC complex [K03363]
  17880039: cell division cycle 20.2, cofactor of APC complex [K03363]
  17882377: cell division cycle 20.1, cofactor of APC complex isoform X1 [K03363]
  17886983: cell division cycle 20.1, cofactor of APC complex isoform X1 [K03363]
  17878166: protein FIZZY-RELATED 2 [K03364]
  17881533: protein FIZZY-RELATED 3 [K03364]
  17883049: protein FIZZY-RELATED 1 [K03364]
  17881763: anaphase-promoting complex subunit 1 [K03348]
  17893585: cell division cycle protein 27 homolog A isoform X2 [K03350]
  17893725: cell division cycle protein 27 homolog B [K03350]
  17878021: anaphase-promoting complex subunit 4 [K03351]
  17898778: anaphase-promoting complex subunit 5 isoform X2 [K03352]
  17894215: anaphase-promoting complex subunit 6 isoform X3 [K03353]
  17888899: anaphase-promoting complex subunit 7 [K03354]
  17884911: anaphase-promoting complex subunit 8 [K03355]
  17892229: anaphase-promoting complex subunit 10 [K03357]
  17894765: anaphase-promoting complex subunit 13 [K12456]

This pathway is Ubiquitin mediated proteolysis - Capsella rubella (pink shepherd's-purse).
KEGG pathway crb04120
Class: Genetic Information Processing > Folding, sorting and degradation
